Lysosome - Boleophthalmus pectinirostris (great blue-spotted mudskipper)
KEGG pathway bpec04142
Organism: Boleophthalmus pectinirostris (great blue-spotted mudskipper) (Eukaryotes > Animals > Fishes > other Teleostei)
Derived from the reference map by orthology, which does not show that the pathway is active here.
Class: Cellular Processes > Transport and catabolism

[Genes]
* pikfyve (110170588): 1-phosphatidylinositol 3-phosphate 5-kinase [K00921; EC 2.7.1.150]
* lipf (110166058): lysosomal acid lipase/cholesteryl ester hydrolase-like [K01052; EC 3.1.1.13]
* 110155804: lysosomal thioesterase PPT2-like [K01074; EC 3.1.2.22]
* ppt1 (110159233): palmitoyl-protein thioesterase 1 [K01074; EC 3.1.2.22]
* ppt2b (110173282): lysosomal thioesterase PPT2 [K01074; EC 3.1.2.22]
* nagpa (110168494): N-acetylglucosamine-1-phosphodiester alpha-N-acetylglucosaminidase [K01125; EC 3.1.4.45]
* galns (110172948): N-acetylgalactosamine-6-sulfatase [K01132; EC 3.1.6.4]
* 110166822: arylsulfatase A-like [K01134; EC 3.1.6.8]
* 110166852: arylsulfatase A-like [K01134; EC 3.1.6.8]
* arsb (110157319): arylsulfatase B [K01135; EC 3.1.6.12]
* ids (110172172): LOW QUALITY PROTEIN: iduronate 2-sulfatase [K01136; EC 3.1.6.13]
* gnsa (110161614): N-acetylglucosamine-6-sulfatase [K01137; EC 3.1.6.14]
* gnsb (110166676): N-acetylglucosamine-6-sulfatase-like [K01137; EC 3.1.6.14]
* 110153540: plancitoxin-1-like [K01158; EC 3.1.22.1]
* 110156378: plancitoxin-1-like [K01158; EC 3.1.22.1]
* 110160086: deoxyribonuclease-2-alpha-like [K01158; EC 3.1.22.1]
* dnase2b (110160090): deoxyribonuclease-2-beta-like [K01158; EC 3.1.22.1]
* dnase2 (110162742): deoxyribonuclease-2-alpha-like [K01158; EC 3.1.22.1]
* neu1 (110173309): sialidase-1 [K01186; EC 3.2.1.18]
* gla (110158921): alpha-galactosidase A-like [K01189; EC 3.2.1.22]
* 110159052: alpha-galactosidase A-like [K01189; EC 3.2.1.22]
* manba (110157416): beta-mannosidase [K01192; EC 3.2.1.25]
* gusb (110165052): beta-glucuronidase [K01195; EC 3.2.1.31]
* 110165053: beta-glucuronidase-like [K01195; EC 3.2.1.31]
* 110154426: hyaluronidase PH-20-like [K01197; EC 3.2.1.35]
* 110154427: LOW QUALITY PROTEIN: hyaluronidase-2-like [K01197; EC 3.2.1.35]
* si:dkey-72l14.3 (110164398): hyaluronidase-4-like [K01197; EC 3.2.1.35]
* hyal6 (110166766): hyaluronidase-like [K01197; EC 3.2.1.35]
* hyal4 (110166862): hyaluronidase-4-like [K01197; EC 3.2.1.35]
* hyal2a (110168587): hyaluronidase-2-like [K01197; EC 3.2.1.35]
* hyal2b (110168617): hyaluronidase-2-like [K01197; EC 3.2.1.35]
* hyal1 (110168636): hyaluronidase-1 [K01197; EC 3.2.1.35]
* 110168818: hyaluronidase PH-20-like [K01197; EC 3.2.1.35]
* 110168822: hyaluronidase PH-20-like [K01197; EC 3.2.1.35]
* gba1 (110163014): glucosylceramidase [K01201; EC 3.2.1.45]
* galcb (110165479): galactocerebrosidase isoform X1 [K01202; EC 3.2.1.46]
* 110159082: alpha-N-acetylgalactosaminidase-like [K01204; EC 3.2.1.49]
* naga (110170156): alpha-N-acetylgalactosaminidase-like [K01204; EC 3.2.1.49]
* naglu (110154311): alpha-N-acetylglucosaminidase [K01205; EC 3.2.1.50]
* fuca2 (110166478): plasma alpha-L-fucosidase [K01206; EC 3.2.1.51]
* fuca1 (110167273): tissue alpha-L-fucosidase [K01206; EC 3.2.1.51]
* idua (110163382): alpha-L-iduronidase isoform X1 [K01217; EC 3.2.1.76]
* ctsc (110174272): dipeptidyl peptidase 1 [K01275; EC 3.4.14.1]
* tpp1 (110155486): tripeptidyl-peptidase 1 [K01279; EC 3.4.14.9]
* si:ch211-212d10.1 (110174099): mast cell protease 8-like isoform X1 [K01319; EC 3.4.21.20]
* ctsba (110172821): cathepsin B [K01363; EC 3.4.22.1]
* cts12 (110154701): cathepsin L1-like [K01365; EC 3.4.22.15]
* ctsla (110157001): cathepsin L1 [K01365; EC 3.4.22.15]
* 110160872: cathepsin L1-like [K01365; EC 3.4.22.15]
* 110162666: cathepsin K-like [K01368; EC 3.4.22.27]
* 110162667: cathepsin L1-like [K01368; EC 3.4.22.27]
* 110162671: cathepsin S-like [K01368; EC 3.4.22.27]
* ctss1 (110168875): cathepsin S-like [K01368; EC 3.4.22.27]
* 110168941: cathepsin S-like [K01368; EC 3.4.22.27]
* lgmn (110171101): legumain [K01369; EC 3.4.22.34]
* 110170731: cathepsin K-like [K01371; EC 3.4.22.38]
* ctsf (110153922): cathepsin F-like [K01373; EC 3.4.22.41]
* napsa (110162358): cathepsin D-like [K01379; EC 3.4.23.5]
* 110173248: cathepsin D-like [K01379; EC 3.4.23.5]
* nots (110161516): cathepsin D-like [K01382; EC 3.4.23.34]
* aga (110153730): N(4)-(beta-N-acetylglucosaminyl)-L-asparaginase [K01444; EC 3.5.1.26]
* sgsh (110165214): N-sulphoglucosamine sulphohydrolase [K01565; EC 3.10.1.1]
* sgsh (110165216): N-sulphoglucosamine sulphohydrolase-like [K01565; EC 3.10.1.1]
* atp6v1h (110164167): V-type proton ATPase subunit H [K02144]
* atp6v1ab (110160930): V-type proton ATPase catalytic subunit A [K02145; EC 7.1.2.2]
* prc1b (110170841): protein regulator of cytokinesis 1-like [K02146]
* 110173394: V-type proton ATPase subunit d 1-like [K02146]
* atp6v1b2a (110169129): V-type proton ATPase subunit B, brain isoform [K02147]
* atp6v1c2 (110155351): V-type proton ATPase subunit C 1-B-like [K02148]
* atp6v1c1b (110167424): V-type proton ATPase subunit C 1-A [K02148]
* atp6v1c1 (110171694): V-type proton ATPase subunit C 1 [K02148]
* atp6v1d (110164275): V-type proton ATPase subunit D [K02149]
* atp6v1e1b (110161719): V-type proton ATPase subunit E 1 [K02150]
* atp6v1e1a (110169605): V-type proton ATPase subunit E 1-like [K02150]
* atp6v1f (110161815): V-type proton ATPase subunit F [K02151]
* atp6v1g1 (110175792): V-type proton ATPase subunit G 1-like [K02152]
* atp6v0e2 (110155947): V-type proton ATPase subunit e 2-like [K02153]
* atp6v0a1b (110154262): V-type proton ATPase 116 kDa subunit a-like [K02154]
* atp6v0a1a (110159496): V-type proton ATPase 116 kDa subunit a-like isoform X1 [K02154]
* atp6v0a2a (110160506): V-type proton ATPase 116 kDa subunit a-like [K02154]
* tcirg1b (110160674): V-type proton ATPase 116 kDa subunit a [K02154]
* 110164361: V-type proton ATPase 116 kDa subunit a-like [K02154]
* atp6v0a2 (110169961): V-type proton ATPase 116 kDa subunit a [K02154]
* atp6v0ca (110158207): V-type proton ATPase 16 kDa proteolipid subunit-like [K02155]
* atp6v0cb (110159651): V-type proton ATPase 16 kDa proteolipid subunit [K02155]
* atp6v0b (110164131): V-type proton ATPase 21 kDa proteolipid subunit [K03661]
* atp6ap1b (110154015): V-type proton ATPase subunit S1-like [K03662]
* atp6ap1a (110169977): V-type proton ATPase subunit S1 [K03662]
* lamtor3 (110155233): ragulator complex protein LAMTOR3 [K04370]
* clta (110166145): clathrin light chain A [K04644]
* cltb (110162757): clathrin light chain B [K04645]
* cltcl1 (110156658): clathrin heavy chain 1-like [K04646]
* 110171870: mucolipin-1-like [K04992]
* mcoln2 (110160078): mucolipin 2 [K04993]
* clcn7 (110155759): H(+)/Cl(-) exchange transporter 7 isoform X1 [K05016]
* tlr3 (110166193): LOW QUALITY PROTEIN: toll-like receptor 3 [K05401]
* tlr7 (110173148): toll-like receptor 7 [K05404]
* abca2 (110168490): ATP-binding cassette sub-family A member 2 [K05642]
* abca5 (110162912): ATP-binding cassette sub-family A member 5-like [K05648]
* abcb9 (110158970): ATP-binding cassette sub-family B member 9 [K05656]
* pla2g15 (110169666): group XV phospholipase A2-like [K06129; EC 3.1.1.5]
* cd63 (110164708): CD63 antigen [K06497]
* cd68 (110170722): lysosome-associated membrane glycoprotein 2-like [K06501]
* lamp2 (110158874): lysosome-associated membrane glycoprotein 2 isoform X1 [K06528]
* lamp1a (110172867): lysosome-associated membrane glycoprotein 1 [K06528]
* lamp1b (110173206): lysosome-associated membrane glycoprotein 1-like [K06528]
* cd164 (110175346): sialomucin core protein 24 isoform X1 [K06546]
* igf2r (110156231): cation-independent mannose-6-phosphate receptor [K06564]
* mtor (110157966): serine/threonine-protein kinase mTOR [K07203; EC 2.7.11.1]
* rptor (110173825): regulatory-associated protein of mTOR isoform X1 [K07204]
* rab7a (110165695): ras-related protein rab7 [K07897; EC 3.6.5.2]
* si:dkey-13a21.4 (110170175): ras-related protein Rab-7a-like [K07897; EC 3.6.5.2]
* arl8ba (110168631): ADP-ribosylation factor-like protein 8B-A [K07955]
* arl8bb (110170201): ADP-ribosylation factor-like protein 8B [K07955]
* gnptab (110161776): N-acetylglucosamine-1-phosphotransferase subunits alpha/beta isoform X1 [K08239; EC 2.7.8.17]
* mlst8 (110159693): target of rapamycin complex subunit LST8 [K08266]
* bloc1s4 (110167456): biogenesis of lysosome-related organelles complex 1 subunit 4 [K08366]
* stx17 (110171562): syntaxin 17 [K08491]
* snap29 (110153375): synaptosomal-associated protein 29 [K08509]
* vamp7 (110153924): vesicle-associated membrane protein 7 [K08515]
* 110153692: cathepsin Z-like [K08568; EC 3.4.18.1]
* ctsz (110171270): cathepsin Z isoform X1 [K08568; EC 3.4.18.1]
* 110174895: cathepsin Z-like [K08568; EC 3.4.18.1]
* tfe3a (110154465): transcription factor E3 [K09105]
* tfe3b (110170162): transcription factor E3 [K09105]
* gnptg (110159681): N-acetylglucosamine-1-phosphate transferase, gamma subunit [K10087]
* m6pr (110163027): cation-dependent mannose-6-phosphate receptor [K10089]
* tlr9 (110164575): toll-like receptor 9 [K10161]
* 110173146: toll-like receptor 8 [K10170]
* si:dkey-192p21.6 (110162343): heparan-alpha-glucosaminide N-acetyltransferase-like [K10532; EC 2.3.1.78]
* hgsnat (110172620): heparan-alpha-glucosaminide N-acetyltransferase [K10532; EC 2.3.1.78]
* telo2 (110159616): telomere length regulation protein TEL2 homolog [K11137]
* 110162553: AP-2 complex subunit alpha [K11824]
* ap2a1 (110167731): AP-2 complex subunit alpha [K11824]
* ap2b1 (110153891): AP-2 complex subunit beta-1 [K11825]
* ap2m1 (110173450): AP-2 complex subunit mu-1 [K11826]
* ap2s1 (110154107): AP-2 complex subunit sigma-1 [K11827]
* slc17a5 (110157028): MFS transporter, ACS family, solute carrier family 17 (sodium-dependent inorganic phosphate cotransporter), member 5 [K12301]
* 110160750: MFS transporter, ACS family, solute carrier family 17 (sodium-dependent inorganic phosphate cotransporter), member 5 [K12301]
* si:ch1073-513e17.1 (110167245): MFS transporter, ACS family, solute carrier family 17 (sodium-dependent inorganic phosphate cotransporter), member 5 [K12301]
* entpd4 (110169856): ectonucleoside triphosphate diphosphohydrolase 4 [K12305; EC 3.6.1.6]
* glb1 (110165251): beta-galactosidase [K12309; EC 3.2.1.23]
* ctbs (110160087): di-N-acetylchitobiase [K12310; EC 3.2.1.-]
* man2b1 (110172144): LOW QUALITY PROTEIN: lysosomal alpha-mannosidase [K12311; EC 3.2.1.24]
* gaa2 (110157747): lysosomal alpha-glucosidase-like [K12316; EC 3.2.1.20]
* gaa (110166448): lysosomal alpha-glucosidase [K12316; EC 3.2.1.20]
* asah1b (110167588): acid ceramidase [K12348; EC 3.5.1.23]
* smpd1 (110158406): sphingomyelin phosphodiesterase [K12350; EC 3.1.4.12]
* cln6b (110159372): ceroid-lipofuscinosis neuronal protein 6 [K12359]
* cln6a (110173357): ceroid-lipofuscinosis neuronal protein 6 [K12359]
* cln8 (110155583): ceroid-lipofuscinosis neuronal protein 8 [K12360]
* hexb (110157349): beta-hexosaminidase subunit beta isoform X1 [K12373; EC 3.2.1.52]
* hexa (110163806): beta-hexosaminidase subunit alpha [K12373; EC 3.2.1.52]
* arsg (110159534): arylsulfatase G [K12381; EC 3.1.6.-]
* psap (110156821): saposin [K12382]
* 110160595: saposin [K12382]
* sftpbb (110172522): saposin [K12382]
* gm2a (110159986): ganglioside GM2 activator [K12383]
* npc1 (110170411): Niemann-Pick C1 protein [K12385]
* ctns (110162811): cystinosin [K12386]
* laptm4b (110167512): lysosomal-associated transmembrane protein [K12387]
* laptm4b (110171430): lysosomal-associated transmembrane protein [K12387]
* laptm4a (110173935): lysosomal-associated transmembrane protein [K12387]
* cln3 (110162489): battenin [K12389]
* cln5 (110170639): ceroid-lipofuscinosis neuronal protein 5 [K12390]
* ap1g2 (110170345): AP-1 complex subunit gamma-1 [K12391]
* ap1g1 (110175524): AP-1 complex subunit gamma-1 [K12391]
* ap1b1 (110172446): AP-1 complex subunit beta-1 [K12392]
* ap1m1 (110164080): AP-1 complex subunit mu [K12393]
* ap1m3 (110172244): AP-1 complex subunit mu [K12393]
* ap1m2 (110172608): AP-1 complex subunit mu [K12393]
* ap1s2 (110154696): AP-1 complex subunit sigma-2 [K12394]
* 110172835: AP-1 complex subunit sigma-2-like [K12394]
* ap1s3a (110154579): AP-1 complex subunit sigma-3 [K12395]
* ap3d1 (110160113): AP-3 complex subunit delta [K12396]
* ap3b1a (110157300): AP-3 complex subunit beta [K12397]
* ap3b2 (110158690): AP-3 complex subunit beta [K12397]
* ap3s1 (110172091): AP-3 complex subunit sigma [K12399]
* ap3s2 (110175430): AP-3 complex subunit sigma [K12399]
* ap4e1 (110169314): AP-4 complex subunit epsilon-1 [K12400]
* ap4b1 (110162117): AP-4 complex subunit beta-1 [K12401]
* ap4m1 (110159872): AP-4 complex subunit mu-1 [K12402]
* ap4s1 (110153066): AP-4 complex subunit sigma-1 [K12403]
* si:ch211-122f10.4 (110175414): lysosomal protective protein [K13289; EC 3.4.16.5]
* npc2 (110155634): Niemann-Pick C2 protein [K13443]
* sumf1 (110158707): sulfatase-modifying factor 1 [K13444; EC 1.8.3.7]
* tpcn2 (110158817): two pore calcium channel protein 2 [K14077]
* slc36a1 (110156351): solute carrier family 36 (proton-coupled amino acid transporter) [K14209]
* acp5b (110174628): tartrate-resistant acid phosphatase type 5-like [K14379; EC 3.1.3.2]
* acp5a (110175671): tartrate-resistant acid phosphatase type 5 [K14379; EC 3.1.3.2]
* acp2 (110153244): lysosomal acid phosphatase [K14410; EC 3.1.3.2]
* slc38a9 (110161646): solute carrier family 38 (sodium-coupled neutral amino acid transporter), member 9 [K14995]
* slc29a3 (110157128): solute carrier family 29 (equilibrative nucleoside transporter), member 1/2/3 [K15014]
* slc29a1 (110157278): solute carrier family 29 (equilibrative nucleoside transporter), member 1/2/3 [K15014]
* 110171028: solute carrier family 29 (equilibrative nucleoside transporter), member 1/2/3 [K15014]
* 110175044: solute carrier family 29 (equilibrative nucleoside transporter), member 1/2/3 [K15014]
* tfeb (110167737): transcription factor EB [K15590]
* akt1s1 (110161314): proline-rich AKT1 substrate 1 [K16184]
* rraga (110168144): Ras-related GTP-binding protein A/B [K16185]
* lamtor5 (110164795): ragulator complex protein LAMTOR5 [K16344]
* bloc1s2 (110154811): biogenesis of lysosome-related organelles complex 1 subunit 2 isoform X1 [K16750]
* tpcn1 (110156700): two pore calcium channel protein 1 [K16896]
* vps26b (110163589): vacuolar protein sorting-associated protein 26A/B [K18466]
* 110169065: vacuolar protein sorting-associated protein 26A/B [K18466]
* vps26a (110175424): vacuolar protein sorting-associated protein 26A/B [K18466]
* vps29 (110153410): vacuolar protein sorting-associated protein 29 [K18467]
* vps35 (110162547): vacuolar protein sorting-associated protein 35 [K18468]
* ap5b1 (110171181): AP-5 complex subunit beta-1 [K19022]
* ap5s1 (110157565): AP-5 complex subunit sigma-1 [K19024]
* ap5z1 (110162327): AP-5 complex subunit zeta-1 [K19025]
* spg11 (110155081): spatacsin [K19026]
* zfyve26 (110157302): zinc finger FYVE domain-containing protein 26 [K19027]
* si:dkeyp-75b4.8 (110167624): lipopolysaccharide-induced tumor necrosis factor-alpha factor [K19363]
* 110168773: uncharacterized protein LOC110168773 [K19363]
* vps13a (110162087): vacuolar protein sorting-associated protein 13A/C [K19525]
* vps13c (110168199): vacuolar protein sorting-associated protein 13A/C [K19525]
* snapin (110167929): SNARE-associated protein Snapin [K20002]
* 110157463: oxysterol-binding protein-related protein 1-like [K20174]
* vps11 (110169046): vacuolar protein sorting-associated protein 11 homolog [K20179]
* vps16 (110173782): vacuolar protein sorting-associated protein 16 homolog [K20180]
* vps18 (110155073): vacuolar protein sorting-associated protein 18 homolog [K20181]
* vps33a (110169838): vacuolar protein sorting-associated protein 33A [K20182]
* vps39 (110157381): vam6/Vps39-like protein [K20183]
* vps41 (110170033): vacuolar protein sorting-associated protein 41 homolog isoform X1 [K20184]
* bloc1s1 (110173754): biogenesis of lysosome-related organelles complex 1 subunit 1 [K20185]
* bloc1s5 (110161011): biogenesis of lysosome-related organelles complex 1 subunit 5 [K20187]
* bloc1s6 (110172879): biogenesis of lysosome-related organelles complex 1 subunit 6 [K20188]
* dtnbp1 (110162734): dysbindin [K20189]
* lamtor1 (110174296): ragulator complex protein LAMTOR1 [K20397]
* lamtor2 (110153893): ragulator complex protein LAMTOR2 [K20398]
* lamtor4 (110161908): ragulator complex protein LAMTOR4 [K20399]
* si:dkeyp-97e7.9 (110170173): DEP domain-containing mTOR-interacting protein [K20402]
* deptor (110171589): DEP domain-containing mTOR-interacting protein [K20402]
* tti1 (110158084): TELO2-interacting protein 1 homolog [K20403]
* osbpl7 (110154309): oxysterol-binding protein-related protein 3/6/7 [K20463]
* 110158160: oxysterol-binding protein-related protein 3/6/7 [K20463]
* osbpl6 (110166568): oxysterol-binding protein-related protein 3/6/7 [K20463]
* osbpl3b (110171592): oxysterol-binding protein-related protein 3/6/7 [K20463]
* 110172316: oxysterol-binding protein-related protein 3/6/7 [K20463]
* osbpl5 (110165890): oxysterol-binding protein-related protein 5 [K20464]
* kxd1 (110166840): KxDL motif-containing protein 1 [K20818]
* borcs5 (110160318): BLOC-1 related complex subunit 5 [K20819]
* borcs6 (110164401): BLOC-1 related complex subunit 6 [K20820]
* borcs7 (110157285): BLOC-1 related complex subunit 7 [K20821]
* borcs8 (110174070): BLOC-1 related complex subunit 8 [K20822]
* fig4a (110166554): phosphatidylinositol 3,5-bisphosphate 5-phosphatase [K22913; EC 3.1.3.-]
* plekhm1 (110154217): pleckstrin homology domain-containing family M member 1 [K23282]
* ostm1 (110169699): osteopetrosis-associated transmembrane protein 1 (chloride channel 7 beta subunit) [K23863]
* dmxl1 (110167054): rabconnectin-3a [K24155]
* dmxl2 (110173104): rabconnectin-3a [K24155]
* rogdi (110161185): protein rogdi [K24628]
* wdr7 (110159938): rabconnectin-3b [K24738]
* tmem175 (110172448): TMEM175 potassium channel family protein [K24915]
* gpr155b (110164506): lysosomal cholesterol signaling protein [K28455]
* gpr155a (110166546): lysosomal cholesterol signaling protein [K28455]
